# Aminobenzoate degradation - Enterobacter pasteurii
KEGG pathway ept00627
Organism: Enterobacter pasteurii (Prokaryotes > Bacteria > Enterobacteria > Enterobacter)
Derived from the reference map by orthology, which does not show that the pathway is active here.
Class: Metabolism > Xenobiotics biodegradation and metabolism

[Reactions]
* Benzoyl phosphate => Benzoate. Benzoyl phosphate + H2O <=> Benzoate + Orthophosphate (R01421, EC 3.6.1.7). Catalysed by acylphosphatase: yccX (HWQ17_04860).
* Phenol => 4-Hydroxybenzoate. 4-Hydroxybenzoate <=> Phenol + CO2 (R01238, EC 4.1.1.61). Catalysed by vanillate/4-hydroxybenzoate decarboxylase subunit C: HWQ17_18290; flavin prenyltransferase: HWQ17_18285, HWQ17_20250; vanillate/4-hydroxybenzoate decarboxylase subunit D: HWQ17_18295.
* Crotonoyl-CoA => (S)-3-Hydroxybutanoyl-CoA. (S)-3-Hydroxybutanoyl-CoA <=> Crotonoyl-CoA + H2O (R03026, EC 4.2.1.17). Catalysed by enoyl-CoA hydratase: HWQ17_02355.
* Benzamide => Benzoate. Benzamide + H2O <=> Benzoate + Ammonia (R05590, EC 3.5.1.4). Catalysed by amidase: HWQ17_18985, HWQ17_22665.
* Gallate => 1,2,3-Trihydroxybenzene. Gallate <=> 1,2,3-Trihydroxybenzene + CO2 (R03247, EC 4.1.1.59). Catalysed by gallate decarboxylase subunit C: HWQ17_01630.
